Myo-inositol degradation into D-glucuronate in Pseudocercospora eumusae

Class: Polyol metabolism. Proteins placed by automatic annotation (unreviewed entries).

Sub-pathway: D-glucuronate from myo-inositol
Step 1 of 1: inositol oxygenase (EC 1.13.99.1). Genes: AC578_9225 (A0A139HND4)
  myo-inositol + O2 = D-glucuronate + H2O + H(+) [RHEA:23696]
